Path2Models BMID000000142009: Pyruvate metabolism
Organism: Aeropyrum pernix (strain ATCC 700893 / DSM 11879 / JCM 9820 / NBRC 100138 / K1)
30 reactions and 47 genes.
The model assigns no subsystems; reactions are grouped by the KEGG pathway of their KEGG reaction, so a group may be only a fragment of its pathway. Arrows are two-way because the pipeline did not curate directions.

1. Acetyl-CoA:acetyl-CoA C-acetyltransferase, EC 2.3.1.16, 2.3.1.9
   CoA + acetoacetyl-CoA(4-) <=> 2 acetyl-CoA(4-)  (intracellular)
   Genes: APE_0929_1 or APE_RS07075 [APE_2108] or APE_2382_1 or APE_RS08010 [APE_2384]

2. acetyl-CoA:enzyme N6-(dihydrolipoyl)lysine S-acetyltransferase, EC 2.3.1.12
   dihydrolipoylprotein + acetyl-CoA(4-) <=> CoA + [Dihydrolipoyllysine-residue acetyltransferase] S-acetyldihydrolipoyllysine  (intracellular)
   Genes: APE_RS05625 [APE_1671] or APE_1669_1 or APE_RS05630 [APE_1674] or APE_1677_1

3. R03270, EC 1.2.4.1
   H(+) + [Dihydrolipoyllysine-residue acetyltransferase] S-acetyldihydrolipoyllysine + Thiamine diphosphate <=> 2-Hydroxyethyl-ThPP + Enzyme N6-(lipoyl)lysine  (intracellular)
   Genes: APE_RS05630 [APE_1674] or APE_1677_1 or APE_1669_1 or APE_RS05625 [APE_1671]

4. pyruvate:thiamin diphosphate acetaldehydetransferase (decarboxylating), EC 1.2.4.1, 2.2.1.6, 4.1.1.1
   H(+) + H(+) + pyruvate + Thiamine diphosphate <=> CO(2) + 2-Hydroxyethyl-ThPP  (intracellular)
   Genes: APE_RS05630 [APE_1674] or APE_1677_1 or APE_RS08395 [APE_2509] or APE_1669_1 or APE_RS05625 [APE_1671] or MetaCyc_GJD6_1134_MONOMER or MetaCyc_GJD6_1135_MONOMER

5. ATP:oxaloacetate carboxy-lyase (transphosphorylating;phosphoenolpyruvate-forming), EC 4.1.1.49
   CO(2) + ADP + phosphoenolpyruvate <=> ATP + oxaloacetate  (intracellular)
   Genes: APE_0033_1 or MetaCyc_GJD6_19_MONOMER

6. (S)-malate:NAD+ oxidoreductase, EC 1.1.1.299, 1.1.1.37, 1.1.1.38
   H(+) + NADH(2-) + oxaloacetate <=> NAD(+) + (S)-malate  (intracellular)
   Genes: APE_0672_1 or MetaCyc_GJD6_489_MONOMER

7. (S)-malate hydro-lyase (fumarate-forming), EC 4.2.1.2
   H2O + fumarate(2-) <=> (S)-malate  (intracellular)
   Genes: APE_1816_1 or MetaCyc_GJD6_1224_MONOMER

8. (S)-malate:NAD+ oxidoreductase (decarboxylating), EC 1.1.1.38, 1.1.1.39, 1.1.1.40, 4.1.1.3
   NAD(+) + (S)-malate <=> NADH(2-) + CO(2) + pyruvate  (intracellular)
   Genes: APE_RS01455 [APE_0392] or MetaCyc_GJD6_292_MONOMER

9. pyruvate:ferredoxin 2-oxidoreductase (CoA-acetylating), EC 1.2.7.-, 1.2.7.1
   H(+) + CO(2) + reduced ferredoxin + acetyl-CoA(4-) <=> CoA + oxidized ferredoxin + pyruvate  (intracellular)
   Genes: APE_1669_1 or APE_RS05625 [APE_1671] or APE_RS05630 [APE_1674] or APE_1677_1

10. ATP:pyruvate 2-O-phosphotransferase, EC 2.7.1.40
   pyruvate + ATP <=> H(+) + ADP + phosphoenolpyruvate  (intracellular)
   Genes: pyk [APE_0489] or ndk [APE_2377] or APE_RS00080 [APE_0026] or APE_RS00085 [APE_0028] or APE_0650_1 or MetaCyc_GJD6_377_MONOMER

11. ATP:pyruvate,water phosphotransferase, EC 2.7.9.2
   H2O + pyruvate + ATP <=> 2 H(+) + AMP + phosphoenolpyruvate + phosphate  (intracellular)
   Genes: APE_RS00080 [APE_0026] or APE_RS00085 [APE_0028] or APE_0650_1 or pyk [APE_0489] or MetaCyc_GJD6_1081_MONOMER or MetaCyc_GJD6_1082_MONOMER or MetaCyc_GJD6_475_MONOMER

12. NTP:pyruvate O2-phosphotransferase, EC 2.7.1.40
   pyruvate + ribonucleoside triphosphate <=> ribonucleoside diphosphate + phosphoenolpyruvate  (intracellular)
   Genes: pyk [APE_0489] or APE_RS00080 [APE_0026] or APE_RS00085 [APE_0028] or APE_0650_1

13. phosphate:oxaloacetate carboxy-lyase (adding phosphate;phosphoenolpyruvate-forming), EC 4.1.1.31
   H(+) + oxaloacetate + phosphate <=> CO(2) + H2O + phosphoenolpyruvate  (intracellular)
   Genes: APE_0033_1

14. GTP:oxaloacetate carboxy-lyase (adding GTP;phosphoenolpyruvate-forming), EC 4.1.1.32
   H(+) + oxaloacetate + GTP <=> CO(2) + GDP(2-) + phosphoenolpyruvate  (intracellular)
   Genes: APE_0033_1

15. ITP:oxaloacetate carboxy-lyase (adding ITP; phosphoenolpyruvate-forming), EC 4.1.1.32, 4.1.1.49
   H(+) + CO(2) + phosphoenolpyruvate + IDP <=> ITP(3-) + oxaloacetate  (intracellular)
   Genes: APE_0033_1

16. (S)-malate:NADP+ oxidoreductase, EC 1.1.1.299, 1.1.1.82
   H(+) + oxaloacetate + NADPH <=> NADP(+) + (S)-malate  (intracellular)
   Genes: APE_0672_1

17. (S)-Malate:NADP+ oxidoreductase(oxaloacetate-decarboxylating), EC 1.1.1.38, 1.1.1.39, 1.1.1.40, 4.1.1.3
   CO(2) + pyruvate + NADPH <=> NADP(+) + (S)-malate  (intracellular)
   Genes: MetaCyc_GJD6_292_MONOMER

18. Acetyl-CoA:formate C-acetyltransferase, EC 1.97.1.4, 2.3.1.54
   CoA + pyruvate <=> acetyl-CoA(4-) + formate  (intracellular)
   Genes: APE_1669_1 or APE_RS05625 [APE_1671] or APE_RS05630 [APE_1674] or APE_1677_1

19. acetyl adenylate:CoA acetyltransferase, EC 6.2.1.1
   H(+) + AMP + acetyl-CoA(4-) <=> CoA + acetyl AMP  (intracellular)
   Genes: APE_1346_1 or acs [APE_2604] or APE_2604a_1

20. ATP:acetate adenylyltransferase, EC 6.2.1.1
   H(+) + acetate + ATP <=> diphosphate(3-) + acetyl AMP  (intracellular)
   Genes: APE_1346_1 or acs [APE_2604] or APE_2604a_1

21. Acetyl-CoA:propanoate CoA-transferase, EC 2.8.3.1
   acetate + propionyl-CoA(4-) <=> acetyl-CoA(4-) + propionate  (intracellular)
   Genes: APE_2468_1

22. Acetate:CoA ligase (ADP-forming), EC 6.2.1.13
   CoA + acetate + ATP <=> acetyl-CoA(4-) + ADP + phosphate  (intracellular)
   Genes: APE_1346_1 or acs [APE_2604] or APE_2604a_1

23. acetyl-CoA:3-methyl-2-oxobutanoate C-acetyltransferase (thioester-hydrolysing, carboxymethyl-forming), EC 2.3.3.13, 4.1.3.12
   H2O + acetyl-CoA(4-) + 3-methyl-2-oxobutanoate <=> H(+) + CoA + (2S)-2-isopropylmalate(2-)  (intracellular)

24. acetaldehyde:NAD+ oxidoreductase (CoA-acetylating), EC 1.2.1.10
   H(+) + NADH(2-) + acetyl-CoA(4-) <=> CoA + acetaldehyde + NAD(+)  (intracellular)
   Genes: MetaCyc_GJD6_515_MONOMER or MetaCyc_GJD6_1493_MONOMER or MetaCyc_GJD6_1494_MONOMER or MetaCyc_GJD6_1495_MONOMER

25. Acetaldehyde:NAD+ oxidoreductase, EC 1.17.1.4, 1.2.1.18, 1.2.1.19, 1.2.1.21, 1.2.1.22, 1.2.1.24, 1.2.1.28, 1.2.1.3, 1.2.1.31, 1.2.1.32, 1.2.1.36, 1.2.1.39, 1.2.1.41, 1.2.1.46, 1.2.1.47, 1.2.1.48, 1.2.1.5, 1.2.1.69, 1.2.1.8, 1.5.1.12
   H2O + acetaldehyde + NAD(+) <=> 2 H(+) + NADH(2-) + acetate  (intracellular)
   Genes: MetaCyc_GJD6_515_MONOMER or MetaCyc_GJD6_1493_MONOMER or MetaCyc_GJD6_1494_MONOMER or MetaCyc_GJD6_1495_MONOMER

26. Acetyl phosphate phosphohydrolase, EC 3.6.1.7
   H2O + acetyl phosphate(2-) <=> H(+) + acetate + phosphate  (intracellular)
   Genes: APE_1591_1

27. enzyme N6-(dihydrolipoyl)lysine:NAD+ oxidoreductase, EC 1.8.1.4
   H(+) + NADH(2-) + Enzyme N6-(lipoyl)lysine <=> dihydrolipoylprotein + NAD(+)  (intracellular)
   Genes: APE_1669_1 or APE_RS04975 [APE_1472] or APE_1473_1 or APE_2126_1 or APE_RS07140 [APE_2128] or APE_RS05625 [APE_1671] or APE_RS05630 [APE_1674] or APE_1677_1

28. (S)-lactaldehyde:NAD+ oxidoreductase, EC 1.2.1.-, 1.2.1.21, 1.2.1.22
   H2O + (S)-lactaldehyde + NAD(+) <=> 2 H(+) + NADH(2-) + (S)-lactate  (intracellular)
   Genes: MetaCyc_GJD6_1204_MONOMER

29. (R)-Lactate:NAD+ oxidoreductase, EC 1.1.1.28
   H(+) + NADH(2-) + pyruvate <=> (R)-lactate + NAD(+)  (intracellular)
   Genes: MetaCyc_GJD6_373_MONOMER

30. Succinate:ubiquinone oxidoreductase, EC 1.3.5.1
   succinate(2-) + Ubiquinone <=> Ubiquinol + fumarate(2-)  (intracellular)
   Genes: APE_RS03420 [APE_0946] or APE_RS03425 [APE_0947] or APE_0948_1 or APE_0950_1

Genes: APE_RS05630, APE_1677_1, APE_RS08395, APE_1669_1, APE_RS05625, MetaCyc_GJD6_1134_MONOMER, MetaCyc_GJD6_1135_MONOMER, pyk, ndk, APE_RS00080, APE_RS00085, APE_0650_1, MetaCyc_GJD6_377_MONOMER, APE_RS04975, APE_1473_1, APE_2126_1, APE_RS07140, APE_0033_1, MetaCyc_GJD6_19_MONOMER, APE_1816_1, MetaCyc_GJD6_1224_MONOMER, APE_0672_1, MetaCyc_GJD6_489_MONOMER, APE_0929_1, APE_RS07075, APE_2382_1, APE_RS08010, MetaCyc_GJD6_1081_MONOMER, MetaCyc_GJD6_1082_MONOMER, MetaCyc_GJD6_475_MONOMER, APE_RS01455, MetaCyc_GJD6_292_MONOMER, APE_1346_1, acs, APE_2604a_1, APE_2468_1, APE_1591_1, APE_RS03420, APE_RS03425, APE_0948_1, APE_0950_1, MetaCyc_GJD6_1204_MONOMER, MetaCyc_GJD6_515_MONOMER, MetaCyc_GJD6_1493_MONOMER, MetaCyc_GJD6_1494_MONOMER, MetaCyc_GJD6_1495_MONOMER, MetaCyc_GJD6_373_MONOMER